A KEGG organism pathway
Organism: Rhizobium sophoriradicis CC511 (Prokaryotes > Bacteria > Alphaproteobacteria > Hyphomicrobiales)
Projected from a reference pathway through KEGG orthologs, so not all of it need apply to this organism.
Only part of this genome's gene assignments is listed here.

Reaction sequence 1 (genes listed for only part of it)
1. beta-D-Glucose 6-phosphate => D-Glucono-1,5-lactone 6-phosphate. beta-D-Glucose 6-phosphate + NADP+ <=> D-Glucono-1,5-lactone 6-phosphate + NADPH + H+ (R02736, EC 1.1.1.363, 1.1.1.49). Catalysed by glucose-6-phosphate 1-dehydrogenase: zwf (N2597_01695), zwf (N2597_04425). Alternatively: beta-D-Glucose 6-phosphate + NAD+ <=> D-Glucono-1,5-lactone 6-phosphate + NADH + H+ (R10907, EC 1.1.1.363). Catalysed by glucose-6-phosphate 1-dehydrogenase: zwf.
2. D-Glucono-1,5-lactone 6-phosphate => 6-Phospho-D-gluconate. Reaction R02035.
3. 6-Phospho-D-gluconate => D-Ribulose 5-phosphate. 6-Phospho-D-gluconate + NADP+ <=> D-Ribulose 5-phosphate + CO2 + NADPH + H+ (R01528, EC 1.1.1.44). Catalysed by 6-phosphogluconate dehydrogenase: gndA (N2597_10995), gnd (N2597_16795). Alternatively: 6-Phospho-D-gluconate + NAD+ <=> D-Ribulose 5-phosphate + CO2 + NADH + H+ (R10221, EC 1.1.1.343). Catalysed by 6-phosphogluconate dehydrogenase: gndA, gnd.

Reaction sequence 2 (genes listed for only part of it)
1. beta-D-Glucose 6-phosphate => D-Glucono-1,5-lactone 6-phosphate. Reaction R02736 (zwf), as in step 1 of reaction sequence 1.
2. D-Glucono-1,5-lactone 6-phosphate => 6-Phospho-D-gluconate. Reaction R02035.
3. 6-Phospho-D-gluconate => 2-Dehydro-3-deoxy-6-phospho-D-gluconate. 6-Phospho-D-gluconate <=> 2-Dehydro-3-deoxy-6-phospho-D-gluconate + H2O (R02036, EC 4.2.1.12). Catalysed by phosphogluconate dehydratase: edd (N2597_01685).
4. 2-Dehydro-3-deoxy-6-phospho-D-gluconate <=> D-Glyceraldehyde 3-phosphate + Pyruvate (R05605, EC 4.1.2.14). Catalysed by 2-dehydro-3-deoxyphosphogluconate aldolase / (4S)-4-hydroxy-2-oxoglutarate aldolase: N2597_17695.

Further reactions
* D-Ribulose 5-phosphate <=> D-Ribose 5-phosphate. D-Ribose 5-phosphate <=> D-Ribulose 5-phosphate (R01056, EC 5.3.1.6). Catalysed by ribose 5-phosphate isomerase A: rpiA (N2597_10535).
* alpha-D-Ribose 1-phosphate <=> D-Ribose 5-phosphate (R01057, EC 5.4.2.2). Catalysed by phosphoglucomutase: N2597_17480.

This pathway is Pentose phosphate pathway - Rhizobium sophoriradicis CC511.
KEGG pathway rsop00030
Class: Metabolism > Carbohydrate metabolism

The pentose phosphate pathway is a process of glucose turnover that produces NADPH as reducing equivalents and pentoses as essential parts of nucleotides. There are two different phases in the pathway. One is irreversible oxidative phase in which glucose-6P is converted to ribulose-5P by oxidative decarboxylation, and NADPH is generated. The other is reversible non-oxidative phase in which phosphorylated sugars are interconverted to generate xylulose-5P, ribulose-5P, and ribose-5P. Phosphoribosyl pyrophosphate (PRPP) formed from ribose-5P is an activated compound used in the biosynthesis of histidine and purine/pyrimidine nucleotides. This pathway map also shows the Entner-Doudoroff pathway where 6-P-gluconate is dehydrated and then cleaved into pyruvate and glyceraldehyde-3P.

Modules complete in this genome
* Pentose phosphate pathway, non-oxidative phase, fructose-6P => ribose-5P (M00007)
